UDP-N-acetylgalactosamine biosynthesis

Organism: Oryza rufipogon
Source: Plant Reactome R-ORU-1119386; GO: UDP-N-acetylgalactosamine biosynthetic process (GO:0019277)

Inferred computationally, by protein orthology, from the curated rice pathway; names of forms and residue numbers follow that pathway's proteins.

Parent pathway: Secondary metabolism

Steps in order:

Reaction 1: Glucosamine-phosphate N-acetyltransferase
Reaction: Ac-CoA + GlcN6P → CoA-SH + AcGlcN6P
Takes place in: cytosol
Catalysed by: glucosamine 6-phosphate N-acetyltransferase, glucosamine 6-phosphate N-acetyltransferase activity (EC 2.3.1.4)
Where:
  Ac-CoA = acetyl-CoA(4-)
  GlcN6P = alpha-D-glucosamine 6-phosphate(1-)
  CoA-SH = coenzyme A(4-)
  AcGlcN6P = N-acetyl-D-glucosamine 6-phosphate(2-)
  glucosamine 6-phosphate N-acetyltransferase = any of ORUFI09G15830, ORUFI02G31980
Leads to: step 2

Reaction 2: Phosphoacetylglucosamine mutase
Reaction: AcGlcN6P → AcGlcN1P
Takes place in: cytosol
Catalysed by: ORUFI07G06190, phosphoacetylglucosamine mutase activity (EC 5.4.2.3)
Where:
  AcGlcN1P = N-acetyl-alpha-D-glucosamine 1-phosphate(2-)

Participating genes (3): ORUFI02G31980, ORUFI07G06190, ORUFI09G15830